Pathway: Virion - Herpesvirus - Vulpes lagopus (Arctic fox)
KEGG pathway vlg03266
Organism: Vulpes lagopus (Arctic fox) (Eukaryotes > Animals > Mammals > Carnivora)
Genes are placed on KEGG's reference pathway by orthology. The organism may not use every step.
Class: Genetic Information Processing > Information processing in viruses

Genes:
- IDE (121484354): insulin-degrading enzyme isoform X1 [K01408; EC 3.4.24.56]
- TNFRSF14 (121500784): tumor necrosis factor receptor superfamily member 14 isoform X1 [K05152]
- NECTIN1 (121499792): nectin-1 isoform X1 [K06081]
- ITGA5 (121479922): integrin alpha-5 [K06484]
- ITGB3 (121473834): integrin beta-3 isoform X1 [K06493]
- NECTIN2 (121484590): nectin-2 isoform X1 [K06531]
- IGF2R (121484342): cation-independent mannose-6-phosphate receptor [K06564]
- PILRA (121487063): paired immunoglobulin-like type 2 receptor [K15411]
